Coenzyme metabolism > chlorophyll metabolism > chlorophyll biosynthesis > magnesium-chelatase complex > component CHLH
Utricularia gibba, MapMan bin assignment (PLAZA 5.0)

Identifier: 7.13.1.1.2
Parent bin: Coenzyme metabolism > chlorophyll metabolism > chlorophyll biosynthesis > magnesium-chelatase complex

Genes assigned to this bin (1):
- unitig_578.g15983
